Heme biosynthesis in Candidatus Bandiella numerosa

Genome GCF_029981845.1 (Alphaproteobacteria); 9 of 14 orthologous groups present.

- GlnS, Glutamyl-tRNA synthetase (COG0008; EC 6.1.1.17): N3Z17_RS00225 (WP_282472020.1, 459 aa), N3Z17_RS02875 (WP_282472506.1, 442 aa)
- HemB, Delta-aminolevulinic acid dehydratase (porphobilinogen synthase) (COG0113; EC 4.2.1.24): N3Z17_RS00255 (WP_282472026.1, 333 aa)
- HemC, Porphobilinogen deaminase (COG0181; EC 2.5.1.61): N3Z17_RS05700 (WP_282471756.1, 297 aa)
- HemD, Uroporphyrinogen-III synthase (COG1587; EC 4.2.1.75): N3Z17_RS00740 (WP_282472115.1, 227 aa)
- HemE, Uroporphyrinogen-III decarboxylase (COG0407; EC 4.1.1.37): N3Z17_RS01190 (WP_282472197.1, 348 aa)
- HemF, Coproporphyrinogen III oxidase, oxygen-dependent (COG0408; EC 1.3.3.3): N3Z17_RS01560 (WP_282472266.1, 276 aa)
- HemN, Coproporphyrinogen III oxidase, SAM-dependent (COG0635; EC 1.3.98.3): N3Z17_RS05325 (WP_282471685.1, 375 aa)
- HemJ, Protoporphyrinogen oxidase HemJ (COG1981; EC 1.3.99.-): N3Z17_RS00260 (WP_282472644.1, 143 aa)
- HemH, Protoheme ferro-lyase (ferrochelatase) (COG0276; EC 4.99.1.1): N3Z17_RS03150 (WP_282472553.1, 347 aa)
Not found in this genome: HemA (COG0373), HemL (COG0001), FldA (COG0716), HemY (COG1232), CysG2 (COG1648)
